Thioredoxin Pathway (SMP0356095)

Organism: Providencia rettgeri DSM 1131
Category: Metabolite Pathway / Metabolic
Propagated by homology from SMP0002094

Reactions among these elements:
1. reduced thioredoxin + oxidized electron acceptor => oxidized thioredoxin  + reduced electron acceptor

Genes in the diagram:
ahpF

Compounds and other labels in the diagram:
Hydrogen Ion; NADP; NADPH; oxidized electron acceptor; oxidized thioredoxin ; reduced electron acceptor; reduced thioredoxin

Description:
Thioredoxins are a class of proteins that are used in redox reactions, and are found in all living organisms. In humans, they respond to reactive oxygen species, while in plants they are important for growth, photosynthesis, flowering and seed formation. In E. coli, thioredoxins catalyze a number of redox reactions, and are important in stress response, as well as other functions. In this pathway, oxidized thioredoxin is reduced by thioredoxin reductase, in order to form reduced thioredoxin. This reaction also uses NADPH as a cofactor. Reduced thioredoxin then, as part of a redox reaction, acts as the oxidizing agent and converts an oxidized electron acceptor into a reduced electron acceptor. This then produces oxidized thioredoxin, which can be further reduced and reused in other redox reactions.